Carbon fixation pathways in prokaryotes - Peptoniphilus genitalis
KEGG pathway pgk00720
Organism: Peptoniphilus genitalis (Prokaryotes > Bacteria > other Bacillota > Peptoniphilus)
The steps and any description are KEGG's general ones. This genome's genes are matched to them by orthology.
Only part of this genome's gene assignments is listed here.
Class: Metabolism > Energy metabolism

Carbon fixation is an important pathway for autotrophs living in various environments. Plants and cyanobacteria fix CO2 as organic compounds using solar energy mainly by the reductive pentose phosphate cycle (also called Calvin cycle, Calvin-Benson cycle, or Calvin-Benson-Bassham cycle). There are, at least, five additional carbon fixation pathways known to exist in autotrophic bacteria and archaea, which differ in reducing compounds, energy source, and oxygen sensitivity of enzymes. (i) The reductive citric acid cycle (Arnon-Buchanan cycle) is found in microaerophiles and anaerobes, such as green sulfur bacteria. In one complete turn of this cycle, four molecules of CO2 are fixed by the enzymes that are sensitive to oxygen, resulting in the production of one molecule of oxaloacetate, which is itself an intermediate of the cycle. (ii) The reductive acetyl-CoA pathway (Wood-Ljungdahl pathway) is found in strictly anaerobic bacteria and archaea (Proteobacteria, Planctomycetes, Spirochaetes, and Euryarchaeota), some of which are methane-forming. A bifunctional enzyme, carbon monoxide dehydrogenase/acetyl-CoA synthase, catalyzes the reactions from CO2 to CO and from CO2 to a methyl group, and then to generate acetyl-CoA. (iii) The 3-hydroxypropionate bicycle is found in some green non-sulphur bacteria of the family Chloroflexaceae. In one complete turn of this bicycle, three molecules of bicarbonate are converted into one molecule of pyruvate. In addition, this bicycle provides the secondary benefit of useful intermediates for biosynthesis: acetyl-CoA, glyoxylate, and succinyl-CoA. (iv) The hydroxypropionate-hydroxybutyrate cycle is found in aerobic Crenarchaeota, Acidianus, Metallosphaera, and Sulfolobales. Some of the intermediates and the carboxylation reactions are the same as in the 3-hydroxypropionate bicycle. One complete turn of this cycle generates two molecules of acetyl-CoA, one of which is reutilized in the the cycle and the other is removed for cell material biosynthesis. (v) The dicarboxylate-hydroxybutyrate cycle was named after its intermediates: succinate (a kind of dicarboxylate) and hydroxybutyrate. This cycle has been found only in Ignicoccus hospitals, a strictly anaerobic hyperthermophilic archaea. Recent genome study suggests that this cycle may exist in Desulfurococcales (to which Ignicoccus belongs) and Thermoproteales (a taxon close to the origin of archaea). The first half of the cycle, from acetyl-CoA to succinate-CoA, corresponds to the reductive citric acid cycle and the latter half of the cycle, from succinate-CoA to two molecules of acetyl-CoA, corresponds to the hydroxypropionate-hydroxybutyrate cycle.

## Reactions
- Acetyl-CoA => Malonyl-CoA. ATP + Acetyl-CoA + HCO3- <=> ADP + Orthophosphate + Malonyl-CoA (R00742, EC 6.4.1.2). Catalysed by acetyl-CoA carboxylase biotin carboxyl carrier protein: accB (M9426_01090).
- Acetyl-CoA => Pyruvate. 2 Reduced ferredoxin + Acetyl-CoA + CO2 + 2 H+ <=> 2 Oxidized ferredoxin + Pyruvate + CoA (R01196, EC 1.2.7.1). Catalysed by pyruvate-ferredoxin/flavodoxin oxidoreductase: nifJ (M9426_08150).
- Acetyl-CoA => Pyruvate. Pyruvate + CoA + Oxidized flavodoxin <=> Acetyl-CoA + CO2 + Reduced flavodoxin (R10866, EC 1.2.8.1). Catalysed by pyruvate-ferredoxin/flavodoxin oxidoreductase: nifJ.
- Pyruvate => Phosphoenolpyruvate. ATP + Pyruvate + H2O <=> AMP + Phosphoenolpyruvate + Orthophosphate (R00199, EC 2.7.9.2). Catalysed by pyruvate, water dikinase: ppsA (M9426_00495).
- Formate + Tetrahydrofolate => 10-Formyltetrahydrofolate. Tetrahydrofolate + Formate + ATP <=> ADP + Orthophosphate + 10-Formyltetrahydrofolate (R00943, EC 6.3.4.3). Catalysed by formate--tetrahydrofolate ligase: M9426_03130.
- Acetyl-CoA <=> Acetyl phosphate. Acetyl-CoA + Orthophosphate <=> CoA + Acetyl phosphate (R00230, EC 2.3.1.8). Catalysed by phosphate acetyltransferase: pta (M9426_04175).

## Modules complete in this genome
- Phosphate acetyltransferase-acetate kinase pathway, acetyl-CoA => acetate (M00579)
